MapMan bin: RNA biosynthesis > RNA polymerase II-dependent transcription > transcription initiation > TATA box-binding protein (TBP) regulation > NC2 regulator heterodimer > component alpha
Species: Daucus carota
Database: MapMan bin assignment (PLAZA 5.0)
Identifier: 15.3.3.6.1.1
Parent bin: RNA biosynthesis > RNA polymerase II-dependent transcription > transcription initiation > TATA box-binding protein (TBP) regulation > NC2 regulator heterodimer

Genes assigned to this bin (2):
- DCAR_025311
- DCAR_006595
